Novobiocin biosynthesis - Dorea formicigenerans
KEGG pathway dfm00401
Organism: Dorea formicigenerans (Prokaryotes > Bacteria > Clostridia > Dorea)
Derived from the reference map by orthology, which does not show that the pathway is active here.
Class: Metabolism > Biosynthesis of other secondary metabolites

## Reactions
- L-Tyrosine <=> 3-(4-Hydroxyphenyl)pyruvate. L-Tyrosine + 2-Oxoglutarate <=> 3-(4-Hydroxyphenyl)pyruvate + L-Glutamate (R00734, EC 2.6.1.1, 2.6.1.9). Catalysed by histidinol-phosphate aminotransferase: hisC (NQ560_11185); aspartate aminotransferase: NQ560_11190.
